Pathway: RIG-I-like receptor signaling pathway - Ursus arctos (brown bear)
KEGG pathway uah04622
Organism: Ursus arctos (brown bear) (Eukaryotes > Animals > Mammals > Carnivora)
The steps and any description are KEGG's general ones. This genome's genes are matched to them by orthology.
Class: Organismal Systems > Immune system

Specific families of pattern recognition receptors are responsible for detecting viral pathogens and generating innate immune responses. Non-self RNA appearing in a cell as a result of intracellular viral replication is recognized by a family of cytosolic RNA helicases termed RIG-I-like receptors (RLRs). The RLR proteins include RIG-I, MDA5, and LGP2 and are expressed in both immune and nonimmune cells. Upon recognition of viral nucleic acids, RLRs recruit specific intracellular adaptor proteins to initiate signaling pathways that lead to the synthesis of type I interferon and other inflammatory cytokines, which are important for eliminating viruses.

## Interactions and regulation (reference wiring, genes placed by orthology)
- Key: -> activation, -| inhibition, => induced expression, =| repressed expression, --- binding, -+- dissociation, ..> indirect effect, -/- lost interaction, ... state change.
- TRIM25 -> RIGI (ubiquitination)
- RIGI -> MAVS
- MAVS --- TRAF3; TRADD; TRAF2/113248591 [TRAF2]; TRAF6
- TRADD --- TRAF3; TANK; the complex of FADD + RIPK1
- TRAF3 --- TANK
- TRAF2/113248591 [TRAF2] -> MAP3K7
- MAP3K7 -> NFKB1/RELA; MAPK11 group (MAPK11, MAPK12, MAPK14, MAPK13) (indirect effect)
- NFKB1/RELA => 113260290 [IFNA] group (113260290 [IFNA], 113260291 [IFNA], 113260293 [IFNA], 113260294 [IFNA]); IFNB1; IFNE; IFNK; CXCL8; TNF; IL12A/IL12B; CXCL10
- TRAF6 -> MAP3K1
- MAP3K1 -> NFKB1/RELA; MAPK10/MAPK9/MAPK8; MAPK11 group (indirect effect)
- CYLD -| RIGI
- RNF125 -| RIGI (ubiquitination)
- ISG15 --- RIGI
- the complex of ATG5 + ATG12 --- RIGI; MAVS
- STING1 --- MAVS
- SIKE1 -| IKBKE
- DDX3X/113248381 [DDX3X] --- TBK1
- PIN1 --- IRF3
- IRF3 => 113260290 [IFNA] group; IFNB1; IFNE; IFNK
- ADAR -| RNA
- DHX58 -| RIGI
- DHX58 -> IFIH1
- IFIH1 -> MAVS
- TKFC -| IFIH1
- RNF125 -| IFIH1 (ubiquitination)
- ZNFX1 -> MAVS
- NLRX1 -| MAVS
- OTUD5 -| TRAF3
- the complex of TANK + AZI2 + TBKBP1 -> IKBKG
- the complex of IKBKE + TBK1 + IKBKG -> IRF3; IRF7 (phosphorylation)
- IRF7 => 113260290 [IFNA] group; IFNB1; IFNE; IFNK
- FADD -> the complex of CASP8 + CASP10
- the complex of CASP8 + CASP10 -> the complex of CHUK + IKBKB + IKBKG (indirect effect)
- IKBKB phosphorylates NFKBIB/NFKBIA
- NFKBIB/NFKBIA -+- NFKB1/RELA

## Genes
- RIGI (113260537): antiviral innate immune response receptor RIG-I isoform X1 [K12646; EC 5.6.2.6]
- IFIH1 (113250835): interferon-induced helicase C domain-containing protein 1 [K12647; EC 5.6.2.6]
- ZNFX1 (113258699): NFX1-type zinc finger-containing protein 1 [K27391]
- MAVS (113258384): mitochondrial antiviral-signaling protein isoform X1 [K12648]
- DHX58 (113265431): probable ATP-dependent RNA helicase DHX58 [K12649; EC 5.6.2.6]
- TRAF3 (113267235): TNF receptor-associated factor 3 isoform X2 [K03174]
- TANK (113250842): TRAF family member-associated NF-kappa-B activator isoform X1 [K12650]
- AZI2 (113253854): 5-azacytidine-induced protein 2 isoform X1 [K12651]
- TBKBP1 (113265554): TANK-binding kinase 1-binding protein 1 isoform X1 [K12652]
- IKBKG (113247832): NF-kappa-B essential modulator isoform X1 [K07210]
- TBK1 (113256330): serine/threonine-protein kinase TBK1 isoform X1 [K05410; EC 2.7.11.10]
- IKBKE (113242466): inhibitor of nuclear factor kappa-B kinase subunit epsilon isoform X1 [K07211; EC 2.7.11.10]
- IRF3 (113243290): interferon regulatory factor 3 isoform X2 [K05411]
- IRF7 (113248784): interferon regulatory factor 7 [K09447]
- 113260290: interferon alpha [K05414]
- 113260291: interferon alpha [K05414]
- 113260293: interferon alpha [K05414]
- 113260294: interferon alpha [K05414]
- IFNB1 (113260295): interferon beta [K05415]
- IFNE (113260289): interferon epsilon [K05442]
- IFNK (113260554): interferon kappa [K05441]
- TRADD (113252355): tumor necrosis factor receptor type 1-associated DEATH domain protein isoform X1 [K03171]
- FADD (113243978): FAS-associated death domain protein [K02373]
- RIPK1 (113264397): receptor-interacting serine/threonine-protein kinase 1 isoform X1 [K02861; EC 2.7.11.1]
- CASP8 (113250592): caspase-8 [K04398; EC 3.4.22.61]
- CASP10 (113250594): caspase-10 isoform X1 [K04400; EC 3.4.22.63]
- CHUK (113251823): inhibitor of nuclear factor kappa-B kinase subunit alpha isoform X1 [K04467; EC 2.7.11.10]
- IKBKB (113245546): inhibitor of nuclear factor kappa-B kinase subunit beta isoform X2 [K07209; EC 2.7.11.10]
- NFKBIB (113243600): NF-kappa-B inhibitor beta isoform X1 [K02581]
- NFKBIA (113266131): NF-kappa-B inhibitor alpha [K04734]
- NFKB1 (113263101): nuclear factor NF-kappa-B p105 subunit isoform X3 [K02580]
- RELA (113244102): LOW QUALITY PROTEIN: transcription factor p65 [K04735]
- 113248591: TNF receptor-associated factor 2 isoform X1 [K03173; EC 2.3.2.27]
- TRAF2 (113248645): TNF receptor-associated factor 2 isoform X3 [K03173; EC 2.3.2.27]
- MAP3K7 (113264818): mitogen-activated protein kinase kinase kinase 7 isoform X1 [K04427; EC 2.7.11.25]
- TRAF6 (113265029): TNF receptor-associated factor 6 [K03175; EC 2.3.2.27]
- MAP3K1 (113255319): mitogen-activated protein kinase kinase kinase 1 [K04416; EC 2.7.11.25]
- MAPK10 (113263180): mitogen-activated protein kinase 10 isoform X1 [K04440; EC 2.7.11.24]
- MAPK9 (113261548): mitogen-activated protein kinase 9 isoform X1 [K04440; EC 2.7.11.24]
- MAPK8 (113243106): mitogen-activated protein kinase 8 isoform X2 [K04440; EC 2.7.11.24]
- MAPK11 (113241613): mitogen-activated protein kinase 11 [K04441; EC 2.7.11.24]
- MAPK12 (113241615): mitogen-activated protein kinase 12 [K04441; EC 2.7.11.24]
- MAPK14 (113243852): mitogen-activated protein kinase 14 isoform X1 [K04441; EC 2.7.11.24]
- MAPK13 (113243854): mitogen-activated protein kinase 13 [K04441; EC 2.7.11.24]
- CXCL8 (113263279): interleukin-8 [K10030]
- TNF (113243711): tumor necrosis factor [K03156]
- IL12A (113254130): interleukin-12 subunit alpha [K05406]
- IL12B (113263879): interleukin-12 subunit beta [K05425]
- CXCL10 (113263254): C-X-C motif chemokine 10 [K12671]
- ADAR (113245303): double-stranded RNA-specific adenosine deaminase isoform X1 [K12968; EC 3.5.4.37]
- TRIM25 (113268845): E3 ubiquitin/ISG15 ligase TRIM25 [K10652; EC 2.3.2.27]
- CYLD (113252226): ubiquitin carboxyl-terminal hydrolase CYLD isoform X1 [K08601; EC 3.4.19.12]
- RNF125 (113253322): E3 ubiquitin-protein ligase RNF125 isoform X1 [K12170; EC 2.3.2.27]
- ISG15 (113270654): ubiquitin-like protein ISG15 [K12159]
- ATG5 (113264784): autophagy protein 5 isoform X1 [K08339]
- ATG12 (113261610): ubiquitin-like protein ATG12 [K08336]
- NLRX1 (113259964): NLR family member X1 [K12653]
- STING1 (113261804): stimulator of interferon genes protein [K12654]
- OTUD5 (113265937): OTU domain-containing protein 5 isoform X1 [K12655; EC 3.4.19.12]
- SIKE1 (113244392): suppressor of IKBKE 1 [K12656]
- 113248381: ATP-dependent RNA helicase DDX3X-like isoform X1 [K11594; EC 5.6.2.7]
- DDX3X (113265882): ATP-dependent RNA helicase DDX3X isoform X1 [K11594; EC 5.6.2.7]
- PIN1 (113242967): peptidyl-prolyl cis-trans isomerase NIMA-interacting 1 [K09578; EC 5.2.1.8]
- TKFC (113246914): triokinase/FMN cyclase isoform X1 [K00863; EC 2.7.1.28, 2.7.1.29, 4.6.1.15]

## Compounds on the reference map, across all species
RNA

## Related pathways
- MAPK signaling pathway; Ubiquitin mediated proteolysis; Apoptosis; JAK-STAT signaling pathway
